MapMan bin: Protein translocation > chloroplast > inner envelope TIC translocation system > TOC-TIC interconnecting protein (Tic236)
Species: Oryza sativa ssp. indica
Database: MapMan bin assignment (PLAZA 5.0)
Identifier: 23.1.3.7
Parent bin: Protein translocation > chloroplast > inner envelope TIC translocation system

Genes assigned to this bin (1):
- OsR498G0100268500.01
